Protoheme biosynthesis in Colletotrichum nymphaeae SA-01

Class: Porphyrin-containing compound metabolism. Proteins placed by automatic annotation (unreviewed entries).

Sub-pathway: protoheme from protoporphyrin-IX
Step 1 of 1: protoporphyrin ferrochelatase (EC 4.98.1.1). Genes: CNYM01_08145 (A0A135UHY4)
  heme b + 2 H(+) = protoporphyrin IX + Fe(2+) [RHEA:22584]
